DTTP biosynthesis in Haloplanus aerogenes

Class: Pyrimidine metabolism. Proteins placed by automatic annotation (unreviewed entries).

Member: thymidylate synthase (FAD) (EC 2.1.1.148). Genes: thyX (DU502_08580, A0A3G8QSU9)
  dUMP + (6R)-5,10-methylene-5,6,7,8-tetrahydrofolate + NADPH + H(+) = dTMP + (6S)-5,6,7,8-tetrahydrofolate + NADP(+) [RHEA:29043]
